Gluconeogenesis in Prosthecochloris aestuarii DSM 271

Genome GCF_000020625.1 (Chlorobiota); 4 of 6 orthologous groups present.

- PpsA, Phosphoenolpyruvate synthase/pyruvate phosphate dikinase (COG0574; EC 2.7.9.1;EC 2.7.9.2): PAES_RS02390 (WP_012505072.1, 915 aa)
  pyruvate + phosphate + ATP = phosphoenolpyruvate + AMP + diphosphate + H(+); pyruvate + ATP + H2O = phosphoenolpyruvate + AMP + phosphate + 2 H(+)
- PckG, Phosphoenolpyruvate carboxykinase, GTP-dependent (COG1274; EC 4.1.1.32): PAES_RS00265 (WP_012504655.1, 622 aa)
  oxaloacetate + GTP = phosphoenolpyruvate + GDP + CO2
- Fbp, Fructose-1,6-bisphosphatase (COG0158; EC 3.1.3.11): PAES_RS08365 (WP_012506225.1, 332 aa)
  beta-D-fructose 1,6-bisphosphate + H2O = beta-D-fructose 6-phosphate + phosphate
- SuhB, Archaeal fructose-1,6-bisphosphatase (COG0483; EC 3.1.3.11): PAES_RS02495 (WP_012505093.1, 261 aa), PAES_RS07710 (WP_012506095.1, 253 aa)
  beta-D-fructose 1,6-bisphosphate + H2O = beta-D-fructose 6-phosphate + phosphate
Not found in this genome: PckA (COG1866), FbpC (COG3855)
